Glutathione metabolism in Callorhinchus milii

Class: Sulfur metabolism. Proteins placed by automatic annotation (unreviewed entries).

Member: glutathione gamma-glutamate hydrolase (EC 3.4.19.13); gamma-glutamyltransferase (EC 2.3.2.2). Genes: ENSCMIG00000013037.1 (A0A4W3IMC3), LOC103186292 (A0A4W3J8B0)
  an S-substituted glutathione + H2O = an S-substituted L-cysteinylglycine + L-glutamate [RHEA:59468]
  an N-terminal (5-L-glutamyl)-[peptide] + an alpha-amino acid = 5-L-glutamyl amino acid + an N-terminal L-alpha-aminoacyl-[peptide] [RHEA:23904]
  glutathione + H2O = L-cysteinylglycine + L-glutamate [RHEA:28807]
Member: glutathione gamma-glutamate hydrolase (EC 3.4.19.13); gamma-glutamyltransferase (EC 2.3.2.2). Genes: ENSCMIG00000013037.1 (A0A4W3IJ29), LOC103186292 (A0A4W3J5H2), ggt5b (A0A4W3JC65)
  an S-substituted glutathione + H2O = an S-substituted L-cysteinylglycine + L-glutamate [RHEA:59468]
  glutathione + H2O = L-cysteinylglycine + L-glutamate [RHEA:28807]
  an N-terminal (5-L-glutamyl)-[peptide] + an alpha-amino acid = 5-L-glutamyl amino acid + an N-terminal L-alpha-aminoacyl-[peptide] [RHEA:23904]
